One subsystem of Path2Models BMID000000142770, a genome-scale metabolic model of Francisella cf. novicida (strain Fx1): 5 reactions and 3 genes.
The model assigns no subsystems; reactions are grouped by the KEGG pathway of their KEGG reaction, so a group may be only a fragment of its pathway. Arrows are two-way because the pipeline did not curate directions.

reaction | equation | compartment | EC | gene rule | PMID
ATP:adenylylsulfate 3'-phosphotransferase | H(+) + 3'-phosphoadenosine-5'-phosphosulfate + ADP ⇌ adenosine 5'-phosphosulfate + ATP | intracellular | 2.7.1.25 | FNFX1_0957 | -
ATP:sulfate adenylyltransferase | H(+) + ATP + sulfate ⇌ diphosphate(3-) + adenosine 5'-phosphosulfate | intracellular | 2.7.7.4 | FNFX1_0958 or FNFX1_0962 | -
3'-Phospho-5'-adenylyl sulfate 3'-phosphohydrolase | H2O + 3'-phosphoadenosine-5'-phosphosulfate ⇌ adenosine 5'-phosphosulfate + phosphate | intracellular | 3.1.3.7 | FNFX1_0957 | -
ADP:sulfate adenylyltransferase | H(+) + sulfate + ADP ⇌ adenosine 5'-phosphosulfate + phosphate | intracellular | 2.7.7.5 | FNFX1_0958 or FNFX1_0962 | -
Adenylylsulfate sulfohydrolase | H2O + adenosine 5'-phosphosulfate ⇌ 2 H(+) + AMP + sulfate | intracellular | 3.6.2.1 | FNFX1_0958 or FNFX1_0962 | -

Subsystem: Sulfur metabolism